Geranylgeranyldiphosphate biosynthesis II (plastidic)

Organism: Oryza nivara
Source: Plant Reactome R-ONI-1119545; GO: geranylgeranyl diphosphate biosynthetic process (GO:0033386)

Inferred computationally, by protein orthology, from the curated rice pathway; names of forms and residue numbers follow that pathway's proteins.

Part of: Secondary metabolism

Steps:

Reaction 1: 3-phosphoshikimate 1-carboxyvinyltransferase
Inputs: IPPP + FAPP
Outputs: geranylgeranyl diphosphate + PPi
Takes place in: plastid stroma
Enzyme or catalyst: ONIVA01G34500, geranylgeranyl diphosphate synthase activity (EC 2.5.1.29)
Where:
  IPPP = isopentenyl diphosphate(3-)
  FAPP = 2-trans,6-trans-farnesyl diphosphate(3-)
  geranylgeranyl diphosphate = 2-trans,6-trans,10-trans-geranylgeranyl diphosphate

Genes (1): ONIVA01G34500